Octalpha2R
Organism: Drosophila melanogaster

Ligands in cell-cell communication lists:
- AnxB10 (Annexin B10): listed by FlyPhoneDB2; other; moderate rank; prediction
- AnxB11 (Annexin B11): listed by FlyPhoneDB2; other; moderate rank; prediction
- AnxB9 (Annexin B9): listed by FlyPhoneDB2; other; moderate rank; prediction
- Appl (Amyloid-beta-like protein): listed by FlyPhoneDB2; other; moderate rank; prediction
- Galphai (G protein alpha i subunit): listed by FlyPhoneDB2; other; moderate rank; prediction
- Spn77Ba (Serine protease inhibitor 77Ba): listed by FlyPhoneDB2; other; moderate rank; prediction
- Tep1: listed by FlyPhoneDB2; other; moderate rank; prediction
- Tep2: listed by FlyPhoneDB2; other; moderate rank; prediction
- Tep4: listed by FlyPhoneDB2; other; moderate rank; prediction